Quorum sensing - Dyella jiangningensis
KEGG pathway dji02024
Organism: Dyella jiangningensis (Prokaryotes > Bacteria > other Gammaproteobacteria > Dyella)
Derived from the reference map by orthology, which does not show that the pathway is active here.
Class: Cellular Processes > Cellular community - prokaryotes

Quorum sensing (QS) is a regulatory system that allows bacteria to share information about cell density and adjust gene expression accordingly. All QS bacteria produce and release chemical signal molecules called autoinducers (AIs) that increase in concentration as a function of cell density. The most commonly studied AIs belong to one of the following three categories: acylated homoserine lactones, also referred to as AI-1, used by Gram-negative bacteria; peptide signals, used by Gram-positive bacteria; and AI-2, used by both Gram-negative and Gram-positive bacteria. QS can be divided into at least 4 steps: production of AIs by the bacterial cell; release of AIs, either actively or passively, into the surrounding environment; recognition of AIs by specific receptors; and leading to changes in gene regulation once they exceed a threshold concentration. The processes controlled by QS include virulence, competence, conjugation, antibiotic production, motility, sporulation, and biofilm formation.

Interactions and regulation (reference wiring, genes placed by orthology):
  CH75_12075 [qseC]/CH75_21530 [qseC]/CH75_18155 [qseC] activates CH75_12070 [qseB]/CH75_21535 [qseB]/CH75_18160 [qseB] and CH75_16320 [kdpE] by phosphorylation.
  CH75_12070 [qseB]/CH75_21535 [qseB]/CH75_18160 [qseB] represses expression of CH75_06040 [fusK] and CH75_06045 [fusR].
  CH75_06040 [fusK] activates CH75_06045 [fusR] by phosphorylation.
  CH75_22925 [crp] induces expression of CH75_11830 [zur].

Genes:
  CH75_12350: RNA-binding protein Hfq [K03666]
  CH75_22800: anthranilate synthase component I [K01657; EC 4.1.3.27]
  CH75_22900: anthranilate synthase component II [K01658; EC 4.1.3.27]
  CH75_03770: phospho-2-dehydro-3-deoxyheptonate aldolase [K01626; EC 2.5.1.54]
  CH75_14360: phospho-2-dehydro-3-deoxyheptonate aldolase [K01626; EC 2.5.1.54]
  CH75_12075: histidine kinase [K07645; EC 2.7.13.3]
  CH75_21530: histidine kinase [K07645; EC 2.7.13.3]
  CH75_18155: histidine kinase [K07645; EC 2.7.13.3]
  CH75_12070: XRE family transcriptional regulator [K07666]
  CH75_21535: XRE family transcriptional regulator [K07666]
  CH75_18160: XRE family transcriptional regulator [K07666]
  CH75_16320: transcriptional regulator [K07667]
  CH75_06040: histidine kinase [K20263; EC 2.7.13.3]
  CH75_06045: LuxR family transcriptional regulator [K20264]
  CH75_06835: long-chain fatty acid--CoA ligase [K01897; EC 6.2.1.3]
  CH75_22925: transcriptional regulator [K10914]
  CH75_11830: Fur family transcriptional regulator [K09823]
  CH75_01605: riboflavin biosynthesis protein RibD [K11752; EC 3.5.4.26, 1.1.1.193]
  CH75_10030: RND transporter [K18139]
  CH75_20305: membrane protein insertase YidC [K03217]
  CH75_14935: protease [K14645; EC 3.4.21.-]
  CH75_14560: preprotein translocase subunit SecE [K03073]
  CH75_06905: preprotein translocase subunit SecG [K03075]
  secY (CH75_14395): preprotein translocase subunit SecY [K03076]
  CH75_02745: preprotein translocase subunit YajC [K03210]
  secA (CH75_16450): preprotein translocase subunit SecA [K03070; EC 7.4.2.8]
  CH75_15380: cell division protein FtsY [K03110]
  CH75_18835: preprotein translocase subunit SecB [K03071]
  CH75_03430: signal recognition particle [K03106; EC 3.6.5.4]
  CH75_03050: phospholipase C [K01114; EC 3.1.4.3]
